Drought escape (DE) via ABA-dependent pathway

Organism: Oryza glaberrima
Source: Plant Reactome R-OGL-9928995

Inferred computationally, by protein orthology, from the curated rice pathway; names of forms and residue numbers follow that pathway's proteins.

Parent pathway: Mild drought

Steps (the source gives no order; links and order are inferred where one step's product is used by another):

Step 1. Expression of bZIP23 (ABA-dependent)
Outputs: LOC127764725
Compartment: nucleoplasm
Next: step 7, step 2

Step 2. Expression of TOC1 (ABA-dependent)
Outputs: LOC127763119
Compartment: nucleoplasm
Activated by: LOC127764725
Next: step 4

Step 3. Expression of Ehd2 (ABA-dependent)
Outputs: ORGLA10G0088000
Compartment: nucleoplasm
Next: step 4

Step 4. Expression of florigens (ABA-dependent)
Outputs: LOC127775482
Compartment: nucleoplasm
Activated by: ORGLA10G0088000 | LOC127763119

Step 5. Expression of PhyB (ABA-dependent)
Outputs: ORGLA03G0143100
Compartment: nucleoplasm
Negative regulators: ABA
Where:
  ABA = (+)-abscisate
Next: step 6, step 7

Step 6. Expression of Ehd1 (ABA-dependent)
Outputs: ORGLA10G0110500
Compartment: nucleoplasm
Negative regulators: ORGLA03G0143100

Step 7. Expression of Ghd7 (ABA-dependent)
Outputs: ORGLA07G0080500
Compartment: nucleoplasm
Activated by: ORGLA03G0143100
Negative regulators: LOC127764725

Participating genes (7): LOC127763119, LOC127764725, LOC127775482, ORGLA03G0143100, ORGLA07G0080500, ORGLA10G0088000, ORGLA10G0110500